One subsystem of iMT1026V3 (YeastsModels), a genome-scale metabolic model of Komagataella phaffii GS115: 15 reactions and 14 genes.

1. 2-dehydropantoate 2-reductase, mitochondrial, EC 1.1.1.169
   H+ + NADPH + 2-Dehydropantoate → NADP + (R)-Pantoate  (mitochondria)
   Genes: PAS_chr1-1_0432

2. poylamine oxidase, EC 1.5.3.11
   H2O + Oxygen + N1-Acetylspermine → H2O2 + 3-Aminopropanal + N1-Acetylspermidine  (cytosol)
   Genes: PAS_chr3_0922

3. polyamine oxidase, EC 1.5.3.11
   H2O + Oxygen + N1-Acetylspermidine → H2O2 + 3-Aminopropanal + N-Acetylputrescine  (cytosol)
   Genes: PAS_chr3_0922

4. aldehyde dehydrogenase (3-aminopropanal, NAD), EC 1.2.1.3
   H2O + NAD+ + 3-Aminopropanal → 2 H+ + NADH + beta-Alanine  (cytosol)
   Genes: PAS_chr2-1_0453

5. pantothenate synthase, EC 6.3.2.1
   ATP + beta-Alanine + (R)-Pantoate → Diphosphate + H+ + AMP + (R)-Pantothenate  (cytosol)
   Genes: PAS_chr1-4_0198

6. pantothenate kinase, EC 2.7.1.33
   ATP + (R)-Pantothenate → H+ + ADP + D-4'-Phosphopantothenate  (cytosol)
   Genes: PAS_chr1-1_0324

7. phosphopantothenate-cysteine ligase, EC 6.3.2.5
   CTP + L-Cysteine + D-4'-Phosphopantothenate → Diphosphate + H+ + CMP + N-((R)-4-Phosphopantothenoyl)-L-cysteine  (cytosol)
   Genes: PAS_chr2-2_0204

8. phosphopantothenoylcysteine decarboxylase, EC 4.1.1.36
   H+ + N-((R)-4-Phosphopantothenoyl)-L-cysteine → CO2 + Pantetheine 4'-phosphate  (cytosol)
   Genes: PAS_chr2-1_0871 or PAS_chr3_1031

9. pantetheine-phosphate adenylyltransferase, EC 3.6.1.9
   H+ + ATP + Pantetheine 4'-phosphate → Diphosphate + Dephospho-CoA  (cytosol)
   Genes: PAS_chr4_0023

10. dephospho-CoA kinase, EC 2.7.1.24
   ATP + Dephospho-CoA → H+ + ADP + CoA  (cytosol)
   Genes: PAS_chr4_0477

11. biotin synthase, EC 2.8.1.6
   Dethiobiotin + Sulfur ⇌ 2 H+ + Biotin  (cytosol)
   Genes: PAS_chr1-3_0052

12. biotin-[acetyl-CoA-carboxylase] ligase, EC 6.2.1.11, 6.3.4.9, 6.3.4.10, 6.3.4.11
   H+ + ATP + Biotin → Diphosphate + Biotinyl-5'-AMP  (cytosol)
   Genes: PAS_chr3_0569

13. 3-methyl-2-oxobutanoate hydroxymethyltransferase, EC 2.1.2.11
   H2O + 5,10-Methylenetetrahydrofolate + 3-Methyl-2-oxobutanoate → Tetrahydrofolate + 2-Dehydropantoate  (cytosol)
   Genes: PAS_chr3_1012

14. 2-dehydropantoate 2-reductase, EC 1.1.1.169
   H+ + NADPH + 2-Dehydropantoate → NADP + (R)-Pantoate  (cytosol)
   Genes: PAS_chr4_0968

15. poylamine oxidase, EC 1.5.3.16
   H2O + Oxygen + Spermine → H2O2 + 3-Aminopropanal + Spermidine  (cytosol)
   Genes: PAS_chr3_0922

Genes: PAS_chr1-1_0432, PAS_chr3_0922, PAS_chr2-2_0204, PAS_chr3_0569, PAS_chr1-3_0052, PAS_chr4_0477, PAS_chr4_0968, PAS_chr3_1012, PAS_chr1-4_0198, PAS_chr1-1_0324, PAS_chr2-1_0871, PAS_chr3_1031, PAS_chr4_0023, PAS_chr2-1_0453

Subsystem: Pantothenate and CoA Biosynthesis